A KEGG organism pathway
Organism: Okeanomitos corallinicola (Prokaryotes > Bacteria > Cyanobacteriota > Okeanomitos)
Projected from a reference pathway through KEGG orthologs, so not all of it need apply to this organism.
Only part of this genome's gene assignments is listed here.

Reactions:
Succinate + Quinone => Fumarate + Hydroquinone. Quinone + Succinate <=> Hydroquinone + Fumarate (R02164, EC 1.3.5.1). Catalysed by succinate dehydrogenase flavoprotein subunit: WJM97_21230; succinate dehydrogenase iron-sulfur subunit: WJM97_01405.
Ubiquinone + NADH + H+ => Ubiquinol + NAD+. Ubiquinone + NADH + H+ + 4 H+ <=> Ubiquinol + NAD+ + 4 H+ (R11945, EC 7.1.1.2). Catalysed by NAD(P)H-quinone oxidoreductase subunit 1: nuoH (WJM97_16795); NAD(P)H-quinone oxidoreductase subunit 3: ndhC (WJM97_22260); NAD(P)H-quinone oxidoreductase subunit 4L: nuoK (WJM97_16780); NAD(P)H-quinone oxidoreductase subunit 5: WJM97_07270; NAD(P)H-quinone oxidoreductase subunit H: WJM97_17105; NAD(P)H-quinone oxidoreductase subunit K: ndhK (WJM97_22255); NAD(P)H-quinone oxidoreductase subunit L: ndhL (WJM97_18375); bidirectional [NiFe] hydrogenase diaphorase subunit: WJM97_03150.

Other genes on the map:
cydB (WJM97_21730): cytochrome bd ubiquinol oxidase subunit II [K00426; EC 7.1.1.7]
ppk1 (WJM97_17170): polyphosphate kinase [K00937; EC 2.7.4.1]
atpB (WJM97_21525): F-type H+-transporting ATPase subunit a [K02108]
atpE (WJM97_21530): F-type H+-transporting ATPase subunit c [K02110]
atpA (WJM97_21550): F-type H+/Na+-transporting ATPase subunit alpha [K02111; EC 7.1.2.2, 7.2.2.1]
atpD (WJM97_01070): F-type H+/Na+-transporting ATPase subunit beta [K02112; EC 7.1.2.2, 7.2.2.1]
atpH (WJM97_21545): F-type H+-transporting ATPase subunit delta [K02113]
atpC (WJM97_01075): F-type H+-transporting ATPase subunit epsilon [K02114]
ctaD (WJM97_11540): cytochrome c oxidase subunit I [K02274; EC 7.1.1.9]
ctaD (WJM97_18010): cytochrome c oxidase subunit I [K02274; EC 7.1.1.9]
ctaD (WJM97_18920): cytochrome c oxidase subunit I [K02274; EC 7.1.1.9]

This pathway is Oxidative phosphorylation - Okeanomitos corallinicola.
KEGG pathway ocf00190
Class: Metabolism > Energy metabolism

Modules complete in this genome:
NAD(P)H:quinone oxidoreductase, chloroplasts and cyanobacteria (M00145)
Cytochrome c oxidase, prokaryotes (M00155)
F-type ATPase, prokaryotes and chloroplasts (M00157)
